Adaptive Immune System

Organism: Rattus norvegicus
Source: Reactome R-RNO-1280218; GO: adaptive immune response (GO:0002250)

Inferred computationally, by protein orthology, from the curated human pathway; names of forms and residue numbers follow that pathway's proteins.

Evidence (PubMed): 11861602, 21682741, 16551257

Part of: Immune System
Contains the pathways:
- Butyrophilin (BTN) family interactions
- Immunoregulatory interactions between a Lymphoid and a non-Lymphoid cell
- Rap1 signalling
- Class I MHC mediated antigen processing & presentation
- B Cell Activation
- MHC class II antigen presentation
- Costimulation by the CD28 family
- TCR signaling

Participating genes (sub-pathways included) (821): 10090, 6591, 7335, 9758, A0A0G2JY98, A0A0G2JZS9, A0A0G2K1E1, A0A0G2K2T5, A0A0G2K4S5, A0A0G2K980, A0A0G2K9Z5, A0A0G2KAU4, A0A8I5Y149, A0A8I5Y4D3, A0A8I5Y662, A0A8I5Y735, A0A8I5Y7P7, A0A8I5Y817, A0A8I5Y846, A0A8I5Y9R1, A0A8I5Y9S1, A0A8I5YB87, A0A8I5ZMM5, A0A8I5ZN60, A0A8I5ZNE7, A0A8I5ZNF0, A0A8I5ZQ09, A0A8I5ZTK7, A0A8I5ZTS2, A0A8I5ZWR1, A0A8I5ZYY0, A0A8I5ZZN6, A0A8I6A0T5, A0A8I6A2E5, A0A8I6A583, A0A8I6A6C3, A0A8I6A6W7, A0A8I6A7P3, A0A8I6A8M8, A0A8I6A938, A0A8I6A9T1, A0A8I6A9W1, A0A8I6AA60, A0A8I6AA96, A0A8I6AAL1, A0A8I6AAX0, A0A8I6ACJ3, A0A8I6AD89, A0A8I6ADU9, A0A8I6ADW6, A0A8I6AEB7, A0A8I6AEV5, A0A8I6AFL1, A0A8I6AFW8, A0A8I6AGQ8, A0A8I6AH36, A0A8I6AHX0, A0A8I6AHX6, A0A8I6AI27, A0A8I6AI41, A0A8I6AIM7, A0A8I6AIU4, A0A8I6AIV4, A0A8I6AJ98, A0A8I6AJF8, A0A8I6AJQ0, A0A8I6AK64, A0A8I6AKH5, A0A8I6AKK2, A0A8I6AL36, A0A8I6ALW9, A0A8I6AM09, A0A8I6AM23, A0A8I6ANN1, A0A8I6ANR9, A0A8I6AP25, A0A8I6AQL1, A0A8I6AR94, A0A8I6ASE5, A0A8I6ASW5, A0A8I6AT35, A0A8I6ATG2, A0A8I6AUX9, A0A8I6B265, A0A8I6G2R9, A0A8I6G5H1, A0A8I6G8N5, A0A8I6G8Z3, A0A8I6GB19, A0A8I6GB78, A0A8I6GB90, A0A8I6GC23, A0A8I6GE36, A0A8I6GHG7, A0A8I6GIW0, A0A8I6GIX4, A0A8I6GK94, A0A8I6GKC3, A0A8I6GKZ2, A0A8J8XB15, A0A8J8XQ64, A0A8J8Y6P7, A0A8J8YPS9, AABR07044308.1, AABR07065781.1, AABR07065812.2, AABR07065813.1, AC109737.1, Actr10, Actr1a, Actr1b, Adrm1, Akt1, Akt2, Akt3, Anapc1, Anapc13, Anapc2, Anapc4, Anapc5, Anapc7, Ap1b1, Ap1g1, Ap1m1, Ap1m2, Ap1s2, Ap1s3, Ap2a1, Ap2a2, Ap2b1, Ap2m1, Ap2s1, Arel1, Arf1, Arih2, Asb1, Asb12, Asb13, Asb14, Asb15, Asb16, Asb17, Asb18, Asb4, Asb5, Asb6, Asb7, Asb9, Ash2l, Atg7, B0BMX8, B1WC01, B2GUZ0, B2RYD9, B2m, B3DM89, B3gnt3, B5DEP3, B5DF17, B5DFB2, B5DFI3, Bcl10, Blmh, Blnk, Btbd1, Btbd6, Btk, Btla, Btn1a1, Btn2a2, Btnl2, Btnl9, Btrc, C3, Calm3, Calr, Canx, Cblb, Cbll1, Ccnd1, Ccnf, Cd101, Cd160, Cd19, Cd1d1, Cd200, Cd200r1l, Cd207, Cd209a, Cd22, Cd226, Cd247, Cd274, Cd28, Cd300ld, Cd300le, Cd300lf, Cd300lg, Cd34, Cd36, Cd3d, Cd3e, Cd3g, Cd4, Cd40, Cd40lg, Cd74, Cd79a, Cd79b, Cd80, Cd81, Cd86, Cd8a, Cd8b, Cd96, Cdc16, Cdc20, Cdc23, Cdc26, Cdc27, Cdc34, Cdc42, Cdk4, Cenpe, Chmp2a, Chuk, Clec2e, Clec4g, Clta, Cltc, Cops5, Crtam, Csk, Csnk2a1, Csnk2a2, Csnk2b, Ctla4, Ctsa, Ctsb, Ctsc, Ctsd, Ctse, Ctsf, Ctsh, Ctsk, Ctsl, Ctso, Ctss, Cul1, Cul2, Cul3, Cul5, Cul7, Cxadr, Cyba, Cybb, D3ZC54, D3ZCD6, D3ZE08, D3ZJ08, D3ZMY4, D3ZPL2, D3ZRG6, D3ZWD9, D3ZXP3, D4A096, D4A1A5, D4A4T0, D4ADD8, Dad1, Dapp1, Dcaf1, Dctn1, Dctn2, Dctn4, Ddost, Derl2, Derl3, Det1, Dnm1, Dnm2, Dnm3, Dtx3l, Dync1h1, Dync1i1, Dync1i2, Dync1li1, Dync1li2, Dynll1, Dynll2, Dzip3, ENSRNOG00000062685, ENSRNOG00000062820, ENSRNOG00000063341, ENSRNOG00000064041, ENSRNOG00000064085, ENSRNOG00000065690, ENSRNOG00000066926, ENSRNOG00000067643, ENSRNOG00000067679, ENSRNOG00000068499, ENSRNOG00000069940, ENSRNOG00000070159, ENSRNOG00000070192, ENSRNOG00000070415, ENSRNOG00000070810, Eed, Elob, Eloc, Erap1, Erlec1, Erlin1, Erlin2, Ezh2, F1LQF2, F1LYF1, F1LYM5, F1LYU3, Fbxl15, Fbxl16, Fbxl19, Fbxl21, Fbxl3, Fbxl4, Fbxl5, Fbxl7, Fbxo10, Fbxo11, Fbxo15, Fbxo17, Fbxo2, Fbxo21, Fbxo22, Fbxo27, Fbxo30, Fbxo31, Fbxo32, Fbxo4, Fbxo40, Fbxo41, Fbxo44, Fbxo6, Fbxo7, Fbxo9, Fbxw11, Fbxw17, Fbxw2, Fbxw4, Fbxw5, Fbxw7, Fbxw8, Fbxw9, Fcgr1a, Fcgr2b, Fkbp1a, Fyb1, Fyn, Fzr1, Gan, Glmn, Grap2, Grb2, Gsk3b, H2-m10.6l, H2ab2, H2ac1, H2ac10, H2ac18, H2ac4, H2aj, H2az2, H2bc1, H2bc4, H2bcl1, H3c10, H3f3b, H4c2, Hace1, Hcst, Hectd2, Hectd3, Hecw2, Herc1, Herc2, Herc3, Herc4, Herc6, Hist1h2ai, Hist1h2bq, Hist3h2ba, Hras, Hspa5, Huwe1, Icam1, Icam2, Icam4, Icam5, Icos, Icoslg, Ifi30, Ifitm1, Ifitm3, Ifitm3-ps2, Ighl12, Ighl4, Ighv-ps3, Igkvl13, Iglc1, Igll1, Ikbkb, Ikbkg, Inpp5d, Itch, Itga4, Itgal, Itgav, Itgb1, Itgb2, Itgb7, Itk, Itpr1, Itpr2, Itpr3, Jaml, Kbtbd7, Kbtbd8, Kctd6, Kctd7, Keap1, Kif11, Kif15, Kif18a, Kif22, Kif23, Kif26a, Kif2a, Kif2b, Kif2c, Kif3a, Kif3b, Kif3c, Kif4a, Kif4b, Kif5a, Kif5b, Kifap3, Kir3dl1, Klc1, Klc2, Klc3, Klc4, Klhl11, Klhl13, Klhl2, Klhl20, Klhl21, Klhl22, Klhl25, Klhl3, Klhl41, Klhl5, Klrb1a, Klrk1, Kmt2a, Kmt2c, Kras, LOC100910497, LOC108349283, LOC120093164, LOC120093169, LOC134481331, Lag3, Lair1, Lat, Lck, Lcp2, Lgmn, Lmo7, Lnpep, Lnx1, Lonrf1, Lrr1, Lrrc41, Lrsam1, Ltn1, Lyn, M0R692, M0R7Q2, M0RAT3, M0RBD5, M0RBQ5, M0RCL7, M0RDZ5, M0RE02, M0RE10, Madcam1, Magt1, Malt1, Map3k14, Map3k7, Map3k8, Mapkap1, Mex3c, Mgrn1, Mib2, Mkrn1, Mlst8, Mrc1, Mrc2, Mtor, Mylip, Ncf1, Ncf2, Ncf4, Nck1, Nectin2, Nedd4, Nek2l1, Nfatc1, Nfatc2, Nfatc3, Nfkb1, Nfkbia, Nfkbib, Nfkbie, Npepps, Nras, Os9, Osbpl1a, Ost4, Ostc, Pag1, Pak1, Pak2, Pak3, Pdcd1, Pdcd1lg2, Pdia3, Pdpk1, Pianp, Pik3ap1, Pik3ca, Pik3cb, Pik3cd, Pik3cg, Pik3r1, Pik3r2, Pik3r3, Pik3r5, Pik3r6, Pilrb1l2, Pilrb2l4, Pilrb2l5, Pja1, Pja2, Plcg1, Plcg2, Ppl, Ppp2ca, Ppp2cb, Ppp2r1a, Ppp2r1b, Ppp2r5a, Ppp2r5b, Ppp2r5d, Ppp2r5e, Ppp3ca, Ppp3cb, Ppp3r1, Prkaa1, Prkaa2, Prkab1, Prkab2, Prkaca, Prkacb, Prkag1, Prkag2, Prkag3, Prkcb, Prkcq, Prkg1, Prkn, Prr5, Psma1, Psma2, Psma3, Psma4, Psma5, Psma6, Psma7, Psmb1, Psmb10, Psmb2, Psmb3, Psmb4, Psmb5, Psmb6, Psmb6l1, Psmb7, Psmb8, Psmb9, Psmc1, Psmc2, Psmc3, Psmc4, Psmc5, Psmd1, Psmd11, Psmd12, Psmd13, Psmd2, Psmd6, Psmd7, Psmd8, Psme1, Psme2, Pten, Ptpn11, Ptpn22, Ptpn6, Ptprc, Q3ZAU6, Q4V8E2, Q5U334, Q5XIE4, Q6MFZ3, Q6MFZ4, Q6MGB0, RT1-A2, RT1-Ba, RT1-Bb, RT1-DMb, RT1-DOb, RT1-Da, RT1-Db1, RT1-Db2, RT1-Ha, RT1-M1-5, RT1-M2, RT1-M5, RT1-M6-2, RT1-N3, Rab7a, Rac1, Racgap1, Raf1, Rap1a, Rap1b, Rap1gap, Rap1gap2, Rapgef3, Rapgef4, Rasgrp1, Rasgrp2, Rbbp5, Rbbp6, Rbbp7, Rbck1, Rbx1, Rel, Rela, Rictor, Rilp, Ripk2, Rlim, Rnf111, Rnf114, Rnf115, Rnf123, Rnf126, Rnf130, Rnf138, Rnf144b, Rnf182, Rnf185, Rnf19a, Rnf19b, Rnf213, Rnf217, Rnf220, Rnf25, Rnf34, Rnf4, Rnf41, Rnf5, Rpn1, Rpn2, Rps27a, Sar1b, Sec13, Sec23a, Sec24a, Sec24b, Sec24c, Sec24d, Sec31a, Sel1l, Sell, Sh3gl2, Sh3kbp1, Sh3rf1, Siah1, Siah2, Siglec1, Siglece, Siglecf, Siglecg, Sipa1, Skp1, Slamf6, Slamf7, Smurf1, Smurf2, Snap23, Socs1, Socs3, Sos1, Spsb2, Spsb4, Sptbn2, Src, Stim1, Stt3b, Suz12, Syk, Tab2, Tap1, Tap2, Tapbp, Them4, Thop1, Tmem258b, Tpp2, Traf6, Traip, Trat1, Trav19, Trbvl1, Trem1, Trem2, Treml2, Treml4, Trib3, Trim11, Trim21, Trim32, Trim36, Trim37, Trim39, Trim41, Trim50, Trim63, Trim69, Trim71, Trim9, Trip12, Trpc1, Tusc3, Uba1, Uba3, Uba5, Uba52, Uba6, Uba7, Ubac1, Ubb, Ubc, Ube2a, Ube2b, Ube2c, Ube2d1, Ube2d2, Ube2d3, Ube2e1, Ube2e2, Ube2e3, Ube2f, Ube2g1, Ube2g2, Ube2j1, Ube2j2, Ube2k, Ube2l3, Ube2l6, Ube2n, Ube2o, Ube2q1, Ube2r2, Ube2s, Ube2u, Ube2v2, Ube2w, Ube2wl1, Ube2z, Ube3a, Ube3b, Ube3c, Ube3d, Ube4a, Ubox5, Ubr2, Ubr4, Ufl1, Unkl, Vamp3, Vamp8, Vav1, Vcam1, Vcp, Vhl, Wdr5, Wwp1, Xdh, Yes1, Ywhab, Ywhag, Ywhaz, Zap70, Zbtb16, Znrf1, Znrf2